Pathway: Motor proteins - Magallana gigas (Pacific oyster)
KEGG pathway crg04814
Organism: Magallana gigas (Pacific oyster) (Eukaryotes > Animals > other Protostomes > Mollusks)
Genes are placed on KEGG's reference pathway by orthology. The organism may not use every step.
Class: Cellular Processes > Cell motility

[Genes]
  105327689: dynactin subunit 1 isoform X1 [K04648]
  105326698: actin-like [K05692]
  105326705: actin, cytoplasmic [K05692]
  105328443: actin-1 [K05692]
  105328556: actin-1 [K05692]
  105331444: actin [K05692]
  105332192: actin-5 [K05692]
  105332193: actin, cytoplasmic [K05692]
  105332777: actin-5 [K05692]
  105332779: actin-3 [K05692]
  105335284: actin-like [K05692]
  105335713: actin, adductor muscle [K05692]
  105340468: actin-2 [K05692]
  105340469: actin [K05692]
  105340471: LOW QUALITY PROTEIN: actin [K05692]
  105341705: actin-like [K05692]
  117680327: actin-85C-like isoform X1 [K05692]
  117680516: actin-like [K05692]
  117684888: actin-3-like [K05692]
  117690321: actin-3-like [K05692]
  117692766: actin-6-like [K05692]
  136270138: actin-like [K05692]
  136275819: actin-1-like [K05692]
  105329346: tubulin alpha-1A chain [K07374]
  105329348: tubulin alpha-1A chain [K07374]
  105329640: tubulin alpha chain, testis-specific [K07374]
  105342358: tubulin alpha-1A chain [K07374]
  105347346: tubulin alpha-3 chain [K07374]
  105347347: tubulin alpha-1A chain [K07374]
  109618881: tubulin alpha-1A chain-like isoform X1 [K07374]
  117682163: tubulin alpha-8 chain-like isoform X1 [K07374]
  117683631: tubulin alpha-1A chain-like [K07374]
  117684542: tubulin alpha chain [K07374]
  105330724: tubulin beta chain [K07375]
  105331668: tubulin beta chain-like [K07375]
  105338583: tubulin beta chain [K07375]
  105343071: tubulin beta chain [K07375]
  117684898: tubulin beta chain-like [K07375]
  105323058: myosin-IIIa isoform X1 [K08834; EC 2.7.11.1]
  105332339: myosin heavy chain, non-muscle isoform X1 [K10352]
  105323602: unconventional myosin-Ie isoform X1 [K10356]
  105333247: unconventional myosin-Ic isoform X1 [K10356]
  105345742: unconventional myosin-Id isoform X1 [K10356]
  105348470: unconventional myosin-Ia isoform X1 [K10356]
  105330929: unconventional myosin-Va isoform X1 [K10357]
  105337636: unconventional myosin-VI isoform X1 [K10358]
  105326335: myosin-VIIa [K10359]
  105331154: myosin-VIIa-like isoform X1 [K10359]
  105320816: LOW QUALITY PROTEIN: unconventional myosin-IXAa [K10360]
  105345954: unconventional myosin-XV isoform X1 [K10361]
  105344718: unconventional myosin-XVIIIa isoform X1 [K10362]
  105334890: F-actin-capping protein subunit alpha-1 isoform X1 [K10364]
  105334480: F-actin-capping protein subunit beta [K10365]
  105335489: tropomyosin isoform 2 [K10373]
  105324977: tubulin gamma-1 chain [K10389]
  105344117: tubulin delta chain [K10390]
  105333192: tubulin epsilon chain [K10391]
  105320544: kinesin family member 1 [K10392]
  105335495: uncharacterized protein LOC105335495 [K10393]
  105343250: kinesin-like protein KIF2A [K10393]
  105327458: kinesin family member 3A [K10394]
  105335576: kinesin family member 4 [K10395]
  105342992: kinesin heavy chain [K10396; EC 5.6.1.3]
  105334887: kinesin-like protein KIF11-A [K10398]
  105318260: kinesin family member 15 [K10400]
  105324041: protein claret segregational isoform X1 [K10405; EC 5.6.1.4]
  105324632: protein claret segregational [K10405; EC 5.6.1.4]
  105347029: carboxy-terminal kinesin 2 [K10405; EC 5.6.1.4]
  105349227: kinesin family member C2/C3 [K10406]
  105340617: kinesin light chain isoform X1 [K10407]
  105341425: dynein axonemal intermediate chain 1 [K10409]
  105333630: dynein axonemal light intermediate chain 1 [K10410]
  105329519: dynein axonemal light chain 1 [K10411]
  117684315: dynein axonemal light chain 4 [K10412]
  105345667: cytoplasmic dynein 1 heavy chain 1 isoform X1 [K10413]
  105330477: cytoplasmic dynein 2 heavy chain 1 isoform X1 [K10414]
  105324771: cytoplasmic dynein 1 intermediate chain 2 isoform X1 [K10415]
  105338620: cytoplasmic dynein 1 light intermediate chain 2 isoform X1 [K10416]
  105320366: cytoplasmic dynein 2 light intermediate chain 1-like [K10417]
  105343245: dynein light chain roadblock-type 2 isoform X1 [K10419]
  105318758: dynein light chain Tctex-type 1/3 [K10420]
  105317397: dynactin subunit 2 [K10424]
  117683564: dynactin subunit 2-like [K10424]
  105330792: dynactin subunit 3 isoform X1 [K10425]
  105325574: dynactin subunit 4 [K10426]
  105343578: dynactin subunit 5 [K10427]
  105324084: dynactin subunit 6 [K10428]
  105335975: dynein axonemal intermediate chain 2 [K11143]
  105319850: centromere-associated protein E-like isoform X1 [K11498]
  105348570: troponin T, fast skeletal muscle [K12046]
  105325947: myosin-2 essential light chain [K12751]
  105320997: myosin regulatory light chain B, smooth adductor muscle [K12755]
  105318502: myosin regulatory light polypeptide 9 [K12757]
  105332682: myosin regulatory light chain 12B [K12757]
  105340090: protein Hook homolog 3 isoform X1 [K16536]
  105343074: alpha-centractin [K16575]
  105345626: actin-related protein 10-like [K16576]
  105347008: bicaudal D-related protein homolog isoform X1 [K16756]
  105342492: kinesin-like protein KIF23 isoform X1 [K17387]
  117690460: serine/arginine repetitive matrix protein 1-like [K17481]
  105329786: LOW QUALITY PROTEIN: myosin heavy chain, striated muscle [K17751]
  105327719: kinesin family member 13 [K17914]
  105317581: kinesin family member 14 [K17915]
  105332113: kinesin family member 16B [K17916]
  105320722: kinesin family member 25 [K18627]
  105318030: kinesin family member 3B [K20196]
  105319529: kinesin family member 17 [K20198]
  105336357: kinesin-like protein KIF21B isoform X1 [K24185]
  105347031: kinesin family member 27 [K24186]
  105321599: dynein axonemal intermediate chain 3 [K24722]
  105327708: dynein axonemal intermediate chain 4 [K24723]
  105340861: kinesin-associated protein 3 [K25388]
  105349022: dynein light chain Tctex-type protein 2B [K25420]
  105349052: dynein light chain Tctex-type protein 2B [K25420]
  117680563: dynein light chain Tctex-type 5 isoform X1 [K25421]
  105325781: kinesin family member 19 [K26157]
